Metabolic network rhea_MYCBP of Mycobacterium bovis (strain BCG / Pasteur 1173P2): one group of reactions.

- trehalose O-mycolyltransferase: alpha,alpha-trehalose + alpha,alpha'-trehalose 6,6'-bismycolate <=> 2 alpha,alpha'-trehalose 6-mycolate [generic compartment 1]. Genes: BCG_3866c or BCG_1923c
- 2-O-sulfo trehalose long-chain-acyltransferase: hexadecanoyl-CoA + 2-O-sulfo-alpha,alpha-trehalose <=> CoA + 2-O-sulfo-2'-O-hexadecanoyl-alpha,alpha-trehalose [generic compartment 1]. Genes: BCG_3882c
- homoserine O-acetyltransferase: acetyl-CoA + L-homoserine <=> CoA + O-acetyl-L-homoserine [generic compartment 1]. Genes: BCG_3411
- lysyltransferase: L-lysyl-tRNA(Lys) + a 1,2-diacyl-sn-glycero-3-phospho-(1'-sn-glycerol) <=> tRNA(Lys) + a 1,2-diacyl-sn-glycero-3-phospho-1'-(3'-O-L-lysyl)-sn-glycerol [generic compartment 1]. Genes: BCG_1679c
- diacylglycerol O-acyltransferase: a 1,2-diacyl-sn-glycerol + an acyl-CoA <=> CoA + a triacyl-sn-glycerol [generic compartment 1]. Genes: BCG_3866c or BCG_1923c
- dihydrolipoyllysine-residue succinyltransferase: rheaG:10581 + succinyl-CoA <=> rheaG:10582 + CoA [generic compartment 1]. Genes: BCG_1308c
- glycerol-3-phosphate 1-O-acyltransferase: CoA + a 1-acyl-sn-glycero-3-phosphate <=> sn-glycerol 3-phosphate + an acyl-CoA [generic compartment 1]. Genes: BCG_2500c
- lipoyl(octanoyl) transferase: octanoyl-[ACP] + L-lysyl-[protein] <=> holo-[ACP] + N(6)-octanoyl-L-lysyl-[protein] [generic compartment 1]. Genes: BCG_2233
- N(6)-L-threonylcarbamoyladenine synthase: adenosine(37) in tRNA + L-threonylcarbamoyladenylate <=> N(6)-L-threonylcarbamoyladenosine(37) in tRNA + AMP [generic compartment 1]. Genes: BCG_3489c
- 8-amino-7-oxononanoate synthase: holo-[ACP] + CO2 + (8S)-8-amino-7-oxononanoate <=> 6-carboxyhexanoyl-[ACP] + L-alanine [generic compartment 1]. Genes: BCG_1622
- mycobacterial beta-ketoacyl-[acyl carrier protein] synthase III: 3-oxotetradecanoyl-[ACP] + CoA + CO2 <=> dodecanoyl-CoA + carboxyacetyl-[acyl-carrier protein] [generic compartment 1]. Genes: BCG_0577c
- histone acetyltransferase: N(6)-acetyl-L-lysyl-[protein] + CoA <=> L-lysyl-[protein] + acetyl-CoA [generic compartment 1]. Genes: BCG_2432c
- apolipoprotein N-acyltransferase: N-terminal S-1,2-diacyl-sn-glyceryl-L-cysteinyl-[lipoprotein] + a glycerophospholipid <=> N-acyl-S-1,2-diacyl-sn-glyceryl-L-cysteinyl-[lipoprotein] + a 2-acyl-sn-glycero-3-phospholipid [generic compartment 1]. Genes: BCG_2070c
- phthioceranic/hydroxyphthioceranic acid synthase: hexadecanoyl-[(hydroxy)phthioceranic acid synthase] + 8 (S)-methylmalonyl-CoA + 16 NADPH <=> C40-phthioceranyl-[(hydroxy)phthioceranic acid synthase] + 8 CoA + 16 NADP(+) + 8 CO2 + 8 H2O [generic compartment 1]. Genes: BCG_3888c
- phthioceranic/hydroxyphthioceranic acid synthase: hexadecanoyl-[(hydroxy)phthioceranic acid synthase] + 7 (S)-methylmalonyl-CoA + 14 NADPH <=> C37-phthioceranyl-[(hydroxy)phthioceranic acid synthase] + 7 CoA + 14 NADP(+) + 7 CO2 + 7 H2O [generic compartment 1]. Genes: BCG_3888c
- mycothiol synthase: acetyl-CoA + 1D-myo-inositol 2-(L-cysteinylamino)-2-deoxy-alpha-D-glucopyranoside <=> CoA + H(+) + mycothiol [generic compartment 1]. Genes: BCG_0871
- glucosamine-1-phosphate N-acetyltransferase: acetyl-CoA + alpha-D-glucosamine 1-phosphate <=> CoA + N-acetyl-alpha-D-glucosamine 1-phosphate + H(+) [generic compartment 1]. Genes: BCG_1075c
- malate synthase: acetyl-CoA + glyoxylate + H2O <=> CoA + (S)-malate + H(+) [generic compartment 1]. Genes: BCG_1872c

Group: Transferases: acyltransferases (EC 2.3)
